Shoot (tiller) formation and regulation of tiller angle

Organism: Saccharum spontaneum
Source: Plant Reactome R-SSP-9924451; GO: gravitropism (GO:0009630)

Inferred computationally, by protein orthology, from the curated rice pathway; names of forms and residue numbers follow that pathway's proteins.

Part of: Shoot gravitropism: development, growth, and architecture of shoot in response to gravity

Steps (the source gives no order; links and order are inferred where one step's product is used by another):

(1) LAZY1-BRXL complex formation
Equation: Homologues of LAZY1 + OsBRXL1/4 → LAZY1-BRXL1/4
Location: plasma membrane
Where:
  Homologues of LAZY1 = any of LAZY1 (Sspon.06G0032590-1T), LAZY1 (Sspon.06G0032590-2D)
  OsBRXL1/4 = any of OsBRXL1 (Sspon.04G0023320-1B), Homologues of OsBRXL4
  Homologues of OsBRXL4 = any of OsBRXL4 (Sspon.06G0005000-1A), OsBRXL4 (Sspon.06G0005000-1P)
  LAZY1-BRXL1/4 = complex of Homologues of LAZY1, OsBRXL1/4
Leads to: step 2

(2) Localization of LAZY1 in the nucleus
Equation: LAZY1-BRXL1/4 [plasma membrane] → Homologues of LAZY1 [nucleoplasm] + OsBRXL1/4 [cytosol]

(3) Transcription of HSFA2D
Outputs: Homologues of HSFA2D
Location: nucleoplasm
Where:
  Homologues of HSFA2D = any of HSFA2D (Sspon.01G0003560-1A), HSFA2D (Sspon.01G0003560-2B), HSFA2D (Sspon.01G0003560-3C)
Leads to: step 4

(4) Expression of LAZY 1
Outputs: Homologues of LAZY1
Location: nucleoplasm
Positive regulators: Homologues of OSTCP18 | Homologues of HSFA2D
Where:
  Homologues of OSTCP18 = any of Sspon.07G0004480-1T, Sspon.07G0004480-2B, Sspon.07G0004480-4D, Sspon.07G0004480-1P, Sspon.07G0004480-1A

(5) Transcription of LIC
Outputs: Homologues of OsLIC
Location: nucleoplasm
Where:
  Homologues of OsLIC = any of Sspon.08G0024960-1C, Sspon.08G0017790-1B, Sspon.08G0017790-2D
Follows, from another pathway: Phospho BZR/BES is dephosphorylated (in Brassinosteroid signaling)

(6) transcription of OsG1
Outputs: Homologues of OsGI
Location: nucleoplasm
Where:
  Homologues of OsGI = any of Sspon.03G0022360-1A, Sspon.03G0022360-1T

(7) Transcription of TAC1
Outputs: Homologues of TAC1
Location: nucleoplasm
Positive regulators: OsHOX1-OsHOX28
Where:
  Homologues of TAC1 = any of TAC1 (Sspon.02G0009620-2B), TAC1 (Sspon.02G0009620-4D)
  OsHOX1-OsHOX28 = complex of Ghost homologue of OsHOX1, Homologues of OsHOX28
  Homologues of OsHOX28 = any of OsHOX28 (Sspon.08G0015820-2B), OsHOX28 (Sspon.08G0015820-1A)

(8) Transcription of WOX6
Outputs: Homologues of WOX6
Location: nucleoplasm
Inhibitors (-): OsHOX1-OsHOX28
Where:
  Homologues of WOX6 = any of WOX6 (Sspon.01G0008800-1A), WOX6 (Sspon.01G0058310-1D)

(9) Expression of SAUR39
Outputs: SAUR39 (Sspon.02G0008810-2C)
Location: cytosol

(10) Expression of OsEXPA5
Outputs: Homologues of EXPB5
Location: basolateral plasma membrane
Where:
  Homologues of EXPB5 = any of EXPB5 (Sspon.05G0024120-1B), EXPB5 (Sspon.05G0005750-1A), EXPB5 (Sspon.05G0024130-2C)

Genes (28): Sspon.01G0003560-1A, Sspon.01G0003560-2B, Sspon.01G0003560-3C, Sspon.01G0008800-1A, Sspon.01G0058310-1D, Sspon.02G0008810-2C, Sspon.02G0009620-2B, Sspon.02G0009620-4D, Sspon.03G0022360-1A, Sspon.03G0022360-1T, Sspon.04G0023320-1B, Sspon.05G0005750-1A, Sspon.05G0024120-1B, Sspon.05G0024130-2C, Sspon.06G0005000-1A, Sspon.06G0005000-1P, Sspon.06G0032590-1T, Sspon.06G0032590-2D, Sspon.07G0004480-1A, Sspon.07G0004480-1P, Sspon.07G0004480-1T, Sspon.07G0004480-2B, Sspon.07G0004480-4D, Sspon.08G0015820-1A, Sspon.08G0015820-2B, Sspon.08G0017790-1B, Sspon.08G0017790-2D, Sspon.08G0024960-1C